# Glutathione metabolism - Streptococcus parasuis
KEGG pathway spab00480
Organism: Streptococcus parasuis (Prokaryotes > Bacteria > Bacilli > Streptococcus)
Derived from the reference map by orthology, which does not show that the pathway is active here.
Class: Metabolism > Metabolism of other amino acids

Reactions:
* L-Glutamate => gamma-L-Glutamyl-L-cysteine. ATP + L-Glutamate + L-Cysteine <=> ADP + Orthophosphate + gamma-L-Glutamyl-L-cysteine (R00894, EC 6.3.2.2). Catalysed by glutamate---cysteine ligase / glutathione synthase: gshAB (KQ224_05680).
* gamma-L-Glutamyl-L-cysteine => Glutathione. ATP + gamma-L-Glutamyl-L-cysteine + Glycine <=> ADP + Orthophosphate + Glutathione (R00497, EC 6.3.2.3). Catalysed by glutamate---cysteine ligase / glutathione synthase: gshAB.
* NADPH + Glutathione disulfide => NADP+ + Glutathione. 2 Glutathione + NADP+ <=> Glutathione disulfide + NADPH + H+ (R00115, EC 1.8.1.7). Catalysed by glutathione reductase (NADPH): gorA (KQ224_03610).
* Glutathione => Glutathione disulfide. Hydrogen peroxide + 2 Glutathione <=> Glutathione disulfide + 2 H2O (R00274, EC 1.11.1.9). Catalysed by glutathione peroxidase: KQ224_10210.
* NADP+ => NADPH. Isocitrate + NADP+ <=> 2-Oxoglutarate + CO2 + NADPH + H+ (R00267, EC 1.1.1.42). Catalysed by isocitrate dehydrogenase: icd (KQ224_10895).
* NADP+ => NADPH. 6-Phospho-D-gluconate + NADP+ <=> D-Ribulose 5-phosphate + CO2 + NADPH + H+ (R01528, EC 1.1.1.44). Catalysed by 6-phosphogluconate dehydrogenase: gndA (KQ224_04005).
* NADP+ => NADPH. beta-D-Glucose 6-phosphate + NADP+ <=> D-Glucono-1,5-lactone 6-phosphate + NADPH + H+ (R02736, EC 1.1.1.363, 1.1.1.49). Catalysed by glucose-6-phosphate 1-dehydrogenase: zwf (KQ224_10950).
* Putrescine => Spermidine. S-Adenosylmethioninamine + Putrescine <=> 5'-Methylthioadenosine + Spermidine (R01920, EC 2.5.1.16). Catalysed by spermidine synthase: speE (KQ224_02805).
* Cadaverine => Aminopropylcadaverine. S-Adenosylmethioninamine + Cadaverine <=> 5'-Methylthioadenosine + Aminopropylcadaverine (R08359, EC 2.5.1.16). Catalysed by spermidine synthase: speE.
